Organism: Antarcticimicrobium sediminis. Proteins placed by automatic annotation (unreviewed entries).

Sub-pathway: GMP from XMP (L-Gln route)
Step 1 of 1: GMP synthase (glutamine-hydrolyzing) (EC 6.3.5.2). Genes: guaA (E1B25_09660, A0A4R5EUA3)
  XMP + L-glutamine + ATP + H2O = GMP + L-glutamate + AMP + diphosphate + 2 H(+) [RHEA:11680]

Pathway: GMP biosynthesis (purine metabolism) in Antarcticimicrobium sediminis.
